MapMan bin: Protein biosynthesis > organelle machinery > plastidial ribosome > large ribosomal subunit proteome > component psRPL15
Species: Miscanthus sinensis
Database: MapMan bin assignment (PLAZA 5.0)
Identifier: 17.7.2.1.13
Parent bin: Protein biosynthesis > organelle machinery > plastidial ribosome > large ribosomal subunit proteome

Genes assigned to this bin (2):
- Misin01G433100
- Misin02G434500
